L-phenylalanine degradation in Rubricella aquisinus

Class: Amino-acid degradation. Proteins placed by automatic annotation (unreviewed entries).

Sub-pathway: acetoacetate and fumarate from L-phenylalanine
Step 1 of 6: phenylalanine 4-monooxygenase (EC 1.14.16.1). Genes: FHS89_001543 (A0A840WLV4)
  (6R)-L-erythro-5,6,7,8-tetrahydrobiopterin + L-phenylalanine + O2 = (4aS,6R)-4a-hydroxy-L-erythro-5,6,7,8-tetrahydrobiopterin + L-tyrosine [RHEA:20273]
